# Photosynthesis > photophosphorylation > photosystem II > photosynthetic acclimation > non-photochemical quenching (NPQ) > qH-type antenna quenching

Organism: Fragaria vesca
Source: MapMan bin assignment (PLAZA 5.0)

Photosynthesis > photophosphorylation > photosystem II > photosynthetic acclimation > non-photochemical quenching (NPQ) > qH-type antenna quenching > NPQ-regulatory lipocalin (LCNP) (1):
FvH4_3g22121

Photosynthesis > photophosphorylation > photosystem II > photosynthetic acclimation > non-photochemical quenching (NPQ) > qH-type antenna quenching > NPQ-regulatory protein (SOQ1) (1):
FvH4_6g07620

Photosynthesis > photophosphorylation > photosystem II > photosynthetic acclimation > non-photochemical quenching (NPQ) > qH-type antenna quenching > NPQ-regulatory protein (ROQH1) (1):
FvH4_3g28150

Identifier: 1.1.1.5.3.2
Parent bin: Photosynthesis > photophosphorylation > photosystem II > photosynthetic acclimation > non-photochemical quenching (NPQ)
Child terms with annotated genes: Photosynthesis > photophosphorylation > photosystem II > photosynthetic acclimation > non-photochemical quenching (NPQ) > qH-type antenna quenching > NPQ-regulatory lipocalin (LCNP) (1); Photosynthesis > photophosphorylation > photosystem II > photosynthetic acclimation > non-photochemical quenching (NPQ) > qH-type antenna quenching > NPQ-regulatory protein (SOQ1) (1); Photosynthesis > photophosphorylation > photosystem II > photosynthetic acclimation > non-photochemical quenching (NPQ) > qH-type antenna quenching > NPQ-regulatory protein (ROQH1) (1)
